glycogen biosynthesis I (from ADP-D-Glucose) in Massilicoli timonensis
Subsystem of SRR22360836_bin.4 (ParkinsonLab/Chicken_microbiome), a genome-scale metabolic model of Massilicoli timonensis. It holds 4 reactions and 2 genes.
The model file names no subsystems; reactions are grouped by the subsystem or pathway that their identifiers have in BiGG, VMH, KEGG or MetaCyc, so a group may be only a fragment of its pathway.

1. 1,4-alpha-glucan branching enzyme (glycogen -> bglycogen) (rxn08605_c0), EC 2.4.1.18
   branching glycogen -> Glycogen  (cytosol)
   Genes: k141_97743_780_2165

2. 1,4-alpha-glucan branching enzyme (rxn09399_c0), EC 2.4.1.18
   Amylose <-> Glycogen  (cytosol)
   Genes: k141_97743_780_2165

3. rxn90051_c0, EC 2.4.1.21
   H2O + 4 ATP + 4 Glucose-1-phosphate -> 4 PPi + 4 ADP + glycogen(n-1)  (cytosol)
   Genes: k141_6475_2_1306

4. glycogen synthase (ADPGlc) (rxn08615_c0), EC 2.4.1.21
   ADPglucose + glycogen(n-1) -> ADP + Glycogen  (cytosol)
   Genes: k141_6475_2_1306